Thiamine diphosphate biosynthesis in Spiroplasma alleghenense

Class: Cofactor biosynthesis. Proteins placed by automatic annotation (unreviewed entries).

Member: tRNA uracil 4-sulfurtransferase (EC 2.8.1.4). Genes: thiI (SALLE_v1c07120, A0A345Z453)
  [ThiI sulfur-carrier protein]-S-sulfanyl-L-cysteine + a uridine in tRNA + 2 reduced [2Fe-2S]-[ferredoxin] + ATP + H(+) = [ThiI sulfur-carrier protein]-L-cysteine + a 4-thiouridine in tRNA + 2 oxidized [2Fe-2S]-[ferredoxin] + AMP + diphosphate [RHEA:24176]
  [ThiS sulfur-carrier protein]-C-terminal Gly-Gly-AMP + S-sulfanyl-L-cysteinyl-[cysteine desulfurase] + AH2 = [ThiS sulfur-carrier protein]-C-terminal-Gly-aminoethanethioate + L-cysteinyl-[cysteine desulfurase] + A + AMP + 2 H(+) [RHEA:43340]
